Pathway: Two-component system - Microbacterium neungamense
KEGG pathway mnf02020
Organism: Microbacterium neungamense (Prokaryotes > Bacteria > Actinomycetota > Microbacterium)
Derived from the reference map by orthology, which does not show that the pathway is active here.
Class: Environmental Information Processing > Signal transduction

Two-component signal transduction systems enable bacteria to sense, respond, and adapt to changes in their environment or in their intracellular state. Each two-component system consists of a sensor protein-histidine kinase (HK) and a response regulator (RR). In the prototypical two-component pathway, the sensor HK phosphorylates its own conserved His residue in response to a signal(s) in the environment. Subsequently, the phosphoryl group of HK is transferred onto a specific Asp residue on the RR. The activated RR can then effect changes in cellular physiology, often by regulating gene expression. Two-component pathways thus often enable cells to sense and respond to stimuli by inducing changes in transcription.

## Interactions and regulation (reference wiring, genes placed by orthology)
- Key: -> activation, -| inhibition, => induced expression, =| repressed expression, --- binding, -+- dissociation, ..> indirect effect, -/- lost interaction, ... state change.
- Orthophosphate is linked to JSY13_09665 [senX3] (relation type not given)
- JSY13_09665 [senX3] -> JSY13_09660 [regX3] (phosphorylation)
- JSY13_09660 [regX3] => pstS; JSY13_09665 [senX3]
- Potassium cation -> JSY13_00785 [kdpD]
- JSY13_00785 [kdpD] -> JSY13_00780 [kdpE] (phosphorylation)
- JSY13_09360 [desK] -> JSY13_09355 [desR] (phosphorylation)
- JSY13_04075 [mtrB] -> JSY13_04070 [mtrA] (phosphorylation)
- JSY13_04070 [mtrA] => dnaA

## Genes
- JSY13_09665: two-component sensor histidine kinase [K07768; EC 2.7.13.3]
- JSY13_09660: response regulator transcription factor [K07776]
- pstS (JSY13_09725): phosphate ABC transporter substrate-binding protein PstS [K02040]
- JSY13_00785: DUF4118 domain-containing protein [K07646; EC 2.7.13.3]
- JSY13_00780: response regulator transcription factor [K07667]
- JSY13_07075: COX15/CtaA family protein [K02259; EC 1.17.99.9]
- JSY13_03780: trypsin-like peptidase domain-containing protein [K08372; EC 3.4.21.-]
- JSY13_04075: HAMP domain-containing histidine kinase [K07654; EC 2.7.13.3]
- JSY13_04070: response regulator transcription factor [K07670]
- dnaA (JSY13_00005): chromosomal replication initiator protein DnaA [K02313]
- JSY13_11640: metal ABC transporter substrate-binding protein [K11601]
- JSY13_11645: metal ABC transporter ATP-binding protein [K11603; EC 7.2.2.5]
- JSY13_11650: metal ABC transporter permease [K11602]
- JSY13_01035: D-alanyl-D-alanine carboxypeptidase family protein [K07260; EC 3.4.17.14]
- JSY13_06895: CoA ester lyase [K01644; EC 4.1.3.34]
- JSY13_09360: sensor histidine kinase [K07778; EC 2.7.13.3]
- JSY13_09355: response regulator transcription factor [K07693]
- JSY13_08565: CpaF family protein [K02283; EC 7.4.2.8]
- JSY13_09845: TadA family conjugal transfer-associated ATPase [K02283; EC 7.4.2.8]
- JSY13_08560: type II secretion system F family protein [K12510]
- JSY13_08555: type II secretion system F family protein [K12511]
- JSY13_06055: glutamine synthetase [K01915; EC 6.3.1.2]
- glnA (JSY13_06070): type I glutamate--ammonia ligase [K01915; EC 6.3.1.2]
- JSY13_10950: glutamine synthetase [K01915; EC 6.3.1.2]
- JSY13_05140: acetyl-CoA C-acetyltransferase [K00626; EC 2.3.1.9]
- JSY13_10895: cytochrome ubiquinol oxidase subunit I [K00425; EC 7.1.1.7]
- cydB (JSY13_10890): cytochrome d ubiquinol oxidase subunit II [K00426; EC 7.1.1.7]
- JSY13_02270: low molecular weight phosphatase family protein [K25307; EC 3.1.3.48]
- JSY13_12165: low molecular weight phosphotyrosine protein phosphatase [K25307; EC 3.1.3.48]
